One subsystem of AGORA2 Clostridium fimetarium DSM 9179, a genome-scale metabolic model of Clostridium fimetarium DSM 9179, version 2.01: 9 reactions and 8 genes.

- 2 Acetyl-CoA ⇌ Acetoacetyl-CoA + CoA in the cytosol. Acetyl Coenzyme A C-Acetyltransferase (EC 2.3.1.9), encoded by BMY18_RS19125 or BMY18_RS19125.
- chorismate + L-glutamine → anthranilate + L-glutamate + H+ + Pyruvate in the cytosol. anthranilate synthase (EC 4.1.3.27), encoded by BMY18_RS15295 and BMY18_RS15290.
- anthranilate + 5-Phospho-alpha-D-ribose 1-diphosphate → Diphosphate + N-(5-Phospho-D-ribosyl)anthranilate in the cytosol. anthranilate phosphoribosyltransferase (EC 2.4.2.18), encoded by BMY18_RS09440.
- N-(5-Phospho-D-ribosyl)anthranilate ⇌ 1-(2-Carboxyphenylamino)-1-deoxy-D-ribulose 5-phosphate in the cytosol. phosphoribosylanthranilate isomerase (EC 5.3.1.24), encoded by BMY18_RS15280.
- 1-(2-Carboxyphenylamino)-1-deoxy-D-ribulose 5-phosphate + H+ → C-(3-Indolyl)-glycerol 3-phosphate + CO2 + H2O in the cytosol. indole-3-glycerol-phosphate synthase (EC 4.1.1.48), encoded by BMY18_RS15285.
- C-(3-Indolyl)-glycerol 3-phosphate + L-serine → Glyceraldehyde 3-phosphate + H2O + L-tryptophan in the cytosol. tryptophan synthase (indoleglycerol phosphate) (EC 4.2.1.20), encoded by BMY18_RS15270 and BMY18_RS15275.
- C-(3-Indolyl)-glycerol 3-phosphate ⇌ Glyceraldehyde 3-phosphate + Indole in the cytosol. (1S,2R)-1-C-(indol-3-yl)glycerol 3-phosphate (EC 4.2.1.20), encoded by BMY18_RS15270 and BMY18_RS15275.
- Indole + L-serine → H2O + L-tryptophan in the cytosol. tryptophan synthase (indole) (EC 4.2.1.122, 4.2.1.20), encoded by BMY18_RS15275 and BMY18_RS15270.
- chorismate + Ammonium → anthranilate + H2O + H+ + Pyruvate in the cytosol. anthranilate synthase 2 (EC 4.1.3.27), encoded by BMY18_RS15290 and BMY18_RS15295.

Subsystem: Tryptophan metabolism